Organism: Cenchrus purpureus
Source: MapMan bin assignment (PLAZA 5.0)

Genes assigned to this bin (3):
- GWHGAORA027242
- GWHGAORA055564
- GWHGAORA027148

MapMan bin: RNA processing > RNA 3'-end processing > snRNA maturation > DSP snRNA processing complex > component DSP3/SIEL
Identifier: 16.3.2.1.3
Parent bin: RNA processing > RNA 3'-end processing > snRNA maturation > DSP snRNA processing complex
